Pathway: Naphthalene degradation - Crassaminicella thermophila
KEGG pathway crs00626
Organism: Crassaminicella thermophila (Prokaryotes > Bacteria > Clostridia > Crassaminicella)
Derived from the reference map by orthology, which does not show that the pathway is active here.
Class: Metabolism > Xenobiotics biodegradation and metabolism

Reactions:
  1-Hydroxymethylnaphthalene => 1-Naphthaldehyde. 1-Hydroxymethylnaphthalene + NAD+ <=> 1-Naphthaldehyde + NADH + H+ (R06917, EC 1.1.1.1). Catalysed by acetaldehyde dehydrogenase / alcohol dehydrogenase: adhE (FQB35_10275).
  (2-Naphthyl)methanol => 2-Naphthaldehyde. (2-Naphthyl)methanol + NAD+ <=> 2-Naphthaldehyde + NADH + H+ (R06927, EC 1.1.1.1). Catalysed by acetaldehyde dehydrogenase / alcohol dehydrogenase: adhE.
